Organism: Secale cereale
Source: MapMan bin assignment (PLAZA 5.0)

Genes assigned to this bin (3):
- GWHGASIY006137
- GWHGASIY015659
- GWHGASIY043094

MapMan bin: RNA processing > RNA 3'-end processing > mRNA polyadenylation > Cleavage and Polyadenylation Specificity Factor (CPSF) complex > component Symplekin/Pta1
Identifier: 16.3.1.2.9
Parent bin: RNA processing > RNA 3'-end processing > mRNA polyadenylation > Cleavage and Polyadenylation Specificity Factor (CPSF) complex
